Organism: Coffea canephora
Source: MapMan bin assignment (PLAZA 5.0)

Genes assigned to this bin (3):
- Cc11_g15480
- Cc01_g10620
- Cc01_g10640

MapMan bin: Nutrient uptake > nitrogen assimilation > nitrate uptake system > nitrate transporter (NRT2)
Identifier: 25.1.2.5
Parent bin: Nutrient uptake > nitrogen assimilation > nitrate uptake system
